Inositol phosphate metabolism - Microbacterium horticulturae
KEGG pathway mhot00562
Organism: Microbacterium horticulturae (Prokaryotes > Bacteria > Actinomycetota > Microbacterium)
Genes are placed on KEGG's reference pathway by orthology. The organism may not use every step.
Only part of this genome's gene assignments is listed here.
Class: Metabolism > Carbohydrate metabolism

[Reactions]
3-Oxopropanoate => Acetyl-CoA. 3-Oxopropanoate + CoA + NAD+ <=> Acetyl-CoA + CO2 + NADH + H+ (R00705, EC 1.2.1.18, 1.2.1.27). Catalysed by malonate-semialdehyde dehydrogenase (acetylating) / methylmalonate-semialdehyde dehydrogenase: PU630_01955.
3-Oxopropanoate => Acetyl-CoA. 3-Oxopropanoate + CoA + NADP+ <=> Acetyl-CoA + CO2 + NADPH + H+ (R00706, EC 1.2.1.18). Catalysed by malonate-semialdehyde dehydrogenase (acetylating) / methylmalonate-semialdehyde dehydrogenase: PU630_01955.
